Organism: Vibrio aerogenes CECT 7868. Proteins placed by automatic annotation (unreviewed entries).

Sub-pathway: 5-aminolevulinate from L-glutamyl-tRNA(Glu)
Step 1 of 2: glutamyl-tRNA reductase (EC 1.2.1.70). Genes: hemA (VA7868_00648, A0A1M5WAS1)
  (S)-4-amino-5-oxopentanoate + tRNA(Glu) + NADP(+) = L-glutamyl-tRNA(Glu) + NADPH + H(+) [RHEA:12344]
Step 2 of 2: glutamate-1-semialdehyde 2,1-aminomutase (EC 5.4.3.8). Genes: hemL (VA7868_01591, A0A1M5YB22)
  (S)-4-amino-5-oxopentanoate = 5-aminolevulinate [RHEA:14265]

Sub-pathway: coproporphyrinogen-III from 5-aminolevulinate
Step 1 of 4: porphobilinogen synthase (EC 4.2.1.24). Genes: hemB (VA7868_02660, A0A1M5ZF63)
  2 5-aminolevulinate = porphobilinogen + 2 H2O + H(+) [RHEA:24064]
Step 2 of 4: hydroxymethylbilane synthase (EC 2.5.1.61). Genes: hemC (VA7868_02650, A0A1M5ZF58)
  4 porphobilinogen + H2O = hydroxymethylbilane + 4 NH4(+) [RHEA:13185]
Step 3 of 4: uroporphyrinogen-III synthase (EC 4.2.1.75). Genes: hemD (VA7868_02651, A0A1M5ZEZ9)
  hydroxymethylbilane = uroporphyrinogen III + H2O [RHEA:18965]
Step 4 of 4: uroporphyrinogen decarboxylase (EC 4.1.1.37). Genes: hemE (VA7868_01974, A0A1M5YTG3)
  uroporphyrinogen III + 4 H(+) = coproporphyrinogen III + 4 CO2 [RHEA:19865]

Sub-pathway: protoporphyrinogen-IX from coproporphyrinogen-III (AdoMet route)
Step 1 of 1: coproporphyrinogen dehydrogenase (EC 1.3.98.3). Genes: hemN_2 (VA7868_02654, A0A1M5ZF91)
  coproporphyrinogen III + 2 S-adenosyl-L-methionine = protoporphyrinogen IX + 2 5'-deoxyadenosine + 2 L-methionine + 2 CO2 [RHEA:15425]

Sub-pathway: protoporphyrinogen-IX from coproporphyrinogen-III (O2 route)
Step 1 of 1: coproporphyrinogen oxidase (EC 1.3.3.3). Genes: hemF (VA7868_04511, A0A1M6ERS7)
  coproporphyrinogen III + O2 + 2 H(+) = protoporphyrinogen IX + 2 CO2 + 2 H2O [RHEA:18257]

Sub-pathway: protoporphyrin-IX from protoporphyrinogen-IX
Step 1 of 1: protoporphyrinogen IX dehydrogenase (quinone) (EC 1.3.5.3). Genes: hemG (VA7868_02721, A0A1M5ZGR6)
  protoporphyrinogen IX + 3 a menaquinone = protoporphyrin IX + 3 a menaquinol [RHEA:27409]
  protoporphyrinogen IX + 3 a quinone = protoporphyrin IX + 3 a quinol [RHEA:65032]
  protoporphyrinogen IX + 3 a ubiquinone = protoporphyrin IX + 3 a ubiquinol [RHEA:63936]

Pathway: protoporphyrin-IX biosynthesis (porphyrin-containing compound metabolism) in Vibrio aerogenes CECT 7868.
